Amino acids and related molecules in Aquimarina amphilecti DSM 25232
Subsystem of EMBL GEMs Aquimarina amphilecti DSM 25232, a genome-scale metabolic model of Aquimarina amphilecti DSM 25232. It holds 12 reactions and 8 genes.
The model file names no subsystems; reactions are grouped by the subsystem or pathway that their identifiers have in BiGG, VMH, KEGG or MetaCyc, so a group may be only a fragment of its pathway.

- (R)-2,3-Dihydroxy-3-methylpentanoate -> H2O + R 2 Oxo 3 methylpentanoate in the cytosol. Dihydroxy acid dehydratase  2 3 dihydroxy 3 methylpentanoate, no gene assigned.
- H2O + L-Isoleucine + Nicotinamide adenine dinucleotide <-> H+ + Nicotinamide adenine dinucleotide - reduced + Ammonium + R 2 Oxo 3 methylpentanoate in the cytosol. Isoleucine dehydrogenase (EC 1.4.1.20, 1.4.1.9), encoded by WP_091408298.1.
- L-Glutamine + 5-[(5-phospho-1-deoxyribulos-1-ylamino)methylideneamino]-1-(5-phosphoribosyl)imidazole-4-carboxamide -> 5-Amino-1-(5-Phospho-D-ribosyl)imidazole-4-carboxamide + D-erythro-1-(Imidazol-4-yl)glycerol 3-phosphate + L-Glutamate + 2 H+ in the cytosol. Imidazole glycerol 3 phosphate synthase (EC 2.4.2.-, 4.1.3.-, 4.3.2.), encoded by WP_091404608.1.
- L-Glutamate + 3-(Imidazol-4-yl)-2-oxopropyl phosphate -> 2-Oxoglutarate + H+ + L-Histidinol phosphate in the cytosol. Histidinol phosphate transaminase (EC 2.6.1.9), encoded by WP_091404720.1.
- H2O + 4-Imidazolone-5-propanoate -> N-Formimidoyl-L-glutamate in the cytosol. Imidazolonepropionase (EC 3.5.2, 3.5.2.7), encoded by WP_091404531.1.
- Coenzyme A + Nicotinamide adenine dinucleotide + S Methylmalonate semialdehyde -> CO2 + Nicotinamide adenine dinucleotide - reduced + Propanoyl-CoA in the cytosol. Methylmalonate semialdehyde dehydrogenase  acylating, no gene assigned.
- Carbamoyl phosphate + L Ornithine <-> L-Citrulline + H+ + Phosphate in the cytosol. Ornithine carbamoyltransferase (EC 2.1.3.3), encoded by WP_091408945.1.
- H+ + H2O + 1-(5-Phosphoribosyl)-AMP -> 1-(5-Phosphoribosyl)-5-[(5-phosphoribosylamino)methylideneamino]imidazole-4-carboxamide in the cytosol. Phosphoribosyl AMP cyclohydrolase (EC 3.5.4.19), encoded by WP_091404609.1.
- O-Succinyl-L-homoserine + Methanethiol -> H+ + L-Methionine + Succinate in the cytosol. O succinylhomoserine lyase  methanethiol (EC 4.2.99.9), no gene assigned.
- Hydrogen peroxide + L-Methionine -> H2O + L Methionine S oxide in the cytosol. L methionine S oxide reductase  H2O2, encoded by WP_091406004.1.
- Reduced thioredoxin + L Methionine S oxide -> H2O + L-Methionine + Oxidized thioredoxin in the cytosol. L methionine S oxide reductase  trdrd (EC 1.8.4.13, 1.8.4.14), encoded by WP_091406004.1.
- L-Cysteine + H2O -> H+ + Hydrogen sulfide + Ammonium + Pyruvate in the cytosol. Tryptophanase  L cysteine (EC 4.4.1.1, 4.4.1.28, 4.4.1.8), encoded by WP_091406163.1.